# Protein homeostasis > proteolysis > serine-type peptidase activities

Organism: Punica granatum
Source: MapMan bin assignment (PLAZA 5.0)

Protein homeostasis > proteolysis > serine-type peptidase activities > S8-class protease (subtilisin) families (39):
PGR004G0124 PGR004G0967 PGR004G1281 PGR004G1612 PGR004G2496 PGR031G0140 PGR031G1772 PGR031G2152 PGR031G2238 PGR031G2260 PGR031G2690 PGR031G2705 PGR031G3943 PGR042G0013 PGR042G0514 PGR042G1838 PGR042G2156 PGR042G2582 PGR044G0018 PGR044G0256 PGR044G0434 PGR044G0848 PGR044G1908 PGR083G0641 PGR083G2729
PGR083G2765 PGR083G2812 PGR102G0328 PGR102G0353 PGR102G0977 PGR102G1097 PGR102G1372 PGR102G1421 PGR102G2832 PGR119G2333 PGR142G0949 PGR142G1317 PGR142G2508 PGR142G3457

Protein homeostasis > proteolysis > serine-type peptidase activities > S10-class serine carboxypeptidase (SCPL) (47):
PGR042G0447, PGR142G1616, PGR142G3908, PGR042G2670, PGR044G0262, PGR031G0925, PGR119G0523, PGR042G0180, PGR042G1413, PGR142G1662, PGR119G2158, PGR102G3179, PGR004G1987, PGR142G3267, PGR142G0801, PGR083G0887, PGR004G1489, PGR142G0794, PGR102G1078, PGR142G2749, PGR119G2507, PGR031G0867, PGR102G1552, PGR142G0958, PGR083G1907,
PGR142G2216, PGR142G3169, PGR142G4409, PGR031G3337, PGR142G0518, PGR142G1493, PGR142G1210, PGR042G3478, PGR119G0102, PGR031G1766, PGR142G2874, PGR083G2415, PGR142G0764, PGR004G1698, PGR142G2440, PGR083G0632, PGR031G0853, PGR031G2935, PGR142G0907, PGR031G0279, PGR142G0185, PGR142G2112

Protein homeostasis > proteolysis > serine-type peptidase activities > S1-class protease (Deg) (9):
- PGR004G1736
- PGR031G0308
- PGR031G3228
- PGR042G0490
- PGR044G1603
- PGR119G0738
- PGR142G1186
- PGR142G3003
- PGR142G3635

Protein homeostasis > proteolysis > serine-type peptidase activities > S16-class protease (LON) (5):
- PGR083G0939
- PGR031G0432
- PGR083G0370
- PGR042G3332
- PGR042G1923

Protein homeostasis > proteolysis > serine-type peptidase activities > S49-class plastidial protease (SppA) (1):
PGR083G2784

Protein homeostasis > proteolysis > serine-type peptidase activities > S54-class protease (RBL)) (17):
PGR004G1090, PGR004G1856, PGR004G2590, PGR031G0325, PGR031G0872, PGR031G2400, PGR031G2918, PGR042G1240, PGR042G1577, PGR042G2602, PGR044G1081, PGR044G1956, PGR083G2474, PGR083G2541, PGR119G2445, PGR142G3090, PGR142G3820

Protein homeostasis > proteolysis > serine-type peptidase activities > S28-class serine carboxypeptidase (10):
PGR142G2993, PGR004G1246, PGR119G0961, PGR102G1034, PGR102G0875, PGR119G1895, PGR119G2204, PGR142G2951, PGR031G2864, PGR031G0390

Protein homeostasis > proteolysis > serine-type peptidase activities > mitochondrion Clp-type protease complex (4):
- PGR004G1395
- PGR042G2957
- PGR102G1432
- PGR142G0151

Protein homeostasis > proteolysis > serine-type peptidase activities > chloroplast Clp-type protease complex (16):
PGR004G1503 PGR004G2815 PGR031G1526 PGR031G3859 PGR042G1339 PGR042G1589 PGR042G1654 PGR042G1934 PGR044G0282 PGR044G1784 PGR083G1125 PGR111G0023 PGR119G0925 PGR120G0008 PGR142G0102 PGR142G2271

Identifier: 19.4.2
Parent bin: Protein homeostasis > proteolysis
Child terms with annotated genes: Protein homeostasis > proteolysis > serine-type peptidase activities > S8-class protease (subtilisin) families (39); Protein homeostasis > proteolysis > serine-type peptidase activities > S10-class serine carboxypeptidase (SCPL) (47); Protein homeostasis > proteolysis > serine-type peptidase activities > S1-class protease (Deg) (9); Protein homeostasis > proteolysis > serine-type peptidase activities > S16-class protease (LON) (5); Protein homeostasis > proteolysis > serine-type peptidase activities > S49-class plastidial protease (SppA) (1); Protein homeostasis > proteolysis > serine-type peptidase activities > S54-class protease (RBL)) (17); Protein homeostasis > proteolysis > serine-type peptidase activities > S28-class serine carboxypeptidase (10); Protein homeostasis > proteolysis > serine-type peptidase activities > mitochondrion Clp-type protease complex (4); Protein homeostasis > proteolysis > serine-type peptidase activities > chloroplast Clp-type protease complex (16)
